TSPAN7
Organism: Homo sapiens
Evidence: text mining, prediction, high-throughput screens or automatic expansion of pathway diagrams; not curated as such by hand
Identifier: P41732
Protein name: Tetraspanin-7

Text-mined or predicted regulation:
RUNX1 (Runt-related transcription factor 1) regulates transcription of TSPAN7 [PAZAR, DoRothEA confidence D; PMID 20019798]
Transcription factors without a cited paper, each regulates transcription of TSPAN7: CEBPA, CTCF, E2F1, FOS, FOXA1, GATA3, HNF4A, STAT1, TFAP2C [PAZAR, DoRothEA confidence D]; TAL1 [ARACNe-GTEx, ReMap, DoRothEA confidence C]; ZNF644 [ReMap, DoRothEA confidence D]